A KEGG organism pathway
Organism: Enterobacter quasiroggenkampii (Prokaryotes > Bacteria > Enterobacteria > Enterobacter)
Projected from a reference pathway through KEGG orthologs, so not all of it need apply to this organism.

[Reactions]
- 5-Carboxy-2-pentenoyl-CoA => (3S)-3-Hydroxyadipyl-CoA. 5-Carboxy-2-pentenoyl-CoA + H2O <=> (3S)-3-Hydroxyadipyl-CoA (R06942, EC 4.2.1.17). Catalysed by enoyl-CoA hydratase: OM418_10190; 3-hydroxyacyl-CoA dehydrogenase / enoyl-CoA hydratase / 3-hydroxybutyryl-CoA epimerase: fadJ (OM418_15585); 3-hydroxyacyl-CoA dehydrogenase / enoyl-CoA hydratase / 3-hydroxybutyryl-CoA epimerase / enoyl-CoA isomerase: fadB (OM418_21190).
- (3S)-3-Hydroxyadipyl-CoA => 3-Oxoadipyl-CoA. (3S)-3-Hydroxyadipyl-CoA + NAD+ <=> 3-Oxoadipyl-CoA + NADH + H+ (R06941, EC 1.1.1.35). Catalysed by 3-hydroxyacyl-CoA dehydrogenase / enoyl-CoA hydratase / 3-hydroxybutyryl-CoA epimerase: fadJ; 3-hydroxyacyl-CoA dehydrogenase / enoyl-CoA hydratase / 3-hydroxybutyryl-CoA epimerase / enoyl-CoA isomerase: fadB.

This pathway is Caprolactam degradation - Enterobacter quasiroggenkampii.
KEGG pathway equ00930
Class: Metabolism > Xenobiotics biodegradation and metabolism
